Organism: Durio zibethinus
Source: MapMan bin assignment (PLAZA 5.0)

Genes assigned to this bin (4):
Duzib147G1043, Duzib168G0941, Duzib251G0155, Duzib268G0794

MapMan bin: Amino acid metabolism > biosynthesis > shikimate family > phenylalanine and tyrosine > chorismate mutase
Identifier: 4.1.5.2.1
Parent bin: Amino acid metabolism > biosynthesis > shikimate family > phenylalanine and tyrosine
